# Biosynthesis of various plant secondary metabolites - Actinokineospora sp. UTMC 2448
KEGG pathway actu00999
Organism: Actinokineospora sp. UTMC 2448 (Prokaryotes > Bacteria > Actinomycetota > Actinokineospora)
Genes are placed on KEGG's reference pathway by orthology. The organism may not use every step.
Class: Metabolism > Biosynthesis of other secondary metabolites

Reactions:
  L-Methionine => S-Adenosyl-L-methionine. Orthophosphate + Diphosphate + S-Adenosyl-L-methionine <=> ATP + L-Methionine + H2O (R00177, EC 2.5.1.6). Catalysed by S-adenosylmethionine synthetase: metK_1 (Actkin_02032), metK_2 (Actkin_05204).
  cis-beta-D-Glucosyl-2-hydroxycinnamate => cis-2-Hydroxycinnamate. cis-beta-D-Glucosyl-2-hydroxycinnamate + H2O <=> cis-2-Hydroxycinnamate + D-Glucose (R04998, EC 3.2.1.21). Catalysed by beta-glucosidase: Actkin_04276, bglX_2 (Actkin_06271); beta-glucosidase: bglB (Actkin_01849), bglA_1 (Actkin_02595), Actkin_02825, bglA_2 (Actkin_04275), Actkin_05309, bglA_4 (Actkin_06276).
